LPS lipid A biosynthesis in Mesorhizobium amorphae CCNWGS0123

Class: Bacterial outer membrane biogenesis. Proteins placed by automatic annotation (unreviewed entries).

Member: UDP-N-acetylglucosamine diphosphorylase (EC 2.7.7.23); glucosamine-1-phosphate N-acetyltransferase (EC 2.3.1.157). Genes: glmU (MEA186_11331, G6Y8J9)
  N-acetyl-alpha-D-glucosamine 1-phosphate + UTP + H(+) = UDP-N-acetyl-alpha-D-glucosamine + diphosphate [RHEA:13509]
  alpha-D-glucosamine 1-phosphate + acetyl-CoA = N-acetyl-alpha-D-glucosamine 1-phosphate + CoA + H(+) [RHEA:13725]
Member: UDP-3-O-(3-hydroxymyristoyl)glucosamine N-acyltransferase (EC 2.3.1.191). Genes: lpxD (MEA186_27115, G6YHF5)
  a UDP-3-O-[(3R)-3-hydroxyacyl]-alpha-D-glucosamine + a (3R)-hydroxyacyl-[ACP] = a UDP-2-N,3-O-bis[(3R)-3-hydroxyacyl]-alpha-D-glucosamine + holo-[ACP] + H(+) [RHEA:53836]
